# Alanine, aspartate and glutamate metabolism - Candidatus Planktophila dulcis
KEGG pathway plak00250
Organism: Candidatus Planktophila dulcis (Prokaryotes > Bacteria > Actinomycetota > Planktophila)
Projected from a reference pathway through KEGG orthologs, so not all of it need apply to this organism.
Class: Metabolism > Amino acid metabolism

GABA (gamma-Aminobutyrate) shunt (module M00027, partly present):
(1) L-Glutamate => 4-Aminobutanoate. Reaction R00261. No gene is listed for this step.
(2) 4-Aminobutanoate <=> Succinate semialdehyde. 4-Aminobutanoate + 2-Oxoglutarate <=> Succinate semialdehyde + L-Glutamate (R01648, EC 2.6.1.19). Catalysed by 4-aminobutyrate aminotransferase / (S)-3-amino-2-methylpropionate transaminase / 5-aminovalerate transaminase: A1s21155_01660.
(3) Succinate semialdehyde => Succinate. Succinate semialdehyde + NAD+ + H2O <=> Succinate + NADH + H+ (R00713, EC 1.2.1.16). Catalysed by succinate-semialdehyde dehydrogenase / glutarate-semialdehyde dehydrogenase: A1s21155_06505. Alternatively: Succinate semialdehyde + NADP+ + H2O <=> Succinate + NADPH + H+ (R00714, EC 1.2.1.16, 1.2.1.79). Catalysed by succinate-semialdehyde dehydrogenase / glutarate-semialdehyde dehydrogenase: A1s21155_06505.

Further reactions:
  L-Glutamate <=> Ammonia + 2-Oxoglutarate. L-Glutamate + NADP+ + H2O <=> 2-Oxoglutarate + Ammonia + NADPH + H+ (R00248, EC 1.4.1.13). Catalysed by glutamate synthase (NADPH) large chain: A1s21155_02950; glutamate synthase (NADPH) small chain: gltD (A1s21155_02955).
  L-Glutamine + 2-Oxoglutarate => L-Glutamate. 2 L-Glutamate + NADP+ <=> L-Glutamine + 2-Oxoglutarate + NADPH + H+ (R00114, EC 1.4.1.13). Catalysed by glutamate synthase (NADPH) large chain: A1s21155_02950; glutamate synthase (NADPH) small chain: gltD.
  L-Glutamate => L-Glutamine. ATP + L-Glutamate + Ammonia <=> ADP + Orthophosphate + L-Glutamine (R00253, EC 6.3.1.2). Catalysed by glutamine synthetase: A1s21155_01765, A1s21155_04045.
  L-Glutamine => Ammonia + L-Glutamate. L-Glutamine + H2O <=> L-Glutamate + Ammonia (R00256, EC 3.5.1.2, 6.3.5.5). Catalysed by carbamoyl-phosphate synthase large subunit: A1s21155_03570; carbamoyl-phosphate synthase small subunit: A1s21155_03575; phosphoribosylformylglycinamidine synthase subunit PurQ / glutaminase: A1s21155_06390.
  L-Glutamine => Carbamoyl phosphate. 2 ATP + L-Glutamine + HCO3- + H2O <=> 2 ADP + Orthophosphate + L-Glutamate + Carbamoyl phosphate (R00575, EC 6.3.5.5). Catalysed by carbamoyl-phosphate synthase large subunit: A1s21155_03570; carbamoyl-phosphate synthase small subunit: A1s21155_03575.
  L-Glutamine => D-Glucosamine 6-phosphate. L-Glutamine + D-Fructose 6-phosphate <=> L-Glutamate + D-Glucosamine 6-phosphate (R00768, EC 2.6.1.16). Catalysed by glutamine---fructose-6-phosphate transaminase (isomerizing): A1s21155_05495.
  L-Glutamine => 5-Phosphoribosylamine. 5-Phosphoribosylamine + Diphosphate + L-Glutamate <=> L-Glutamine + 5-Phospho-alpha-D-ribose 1-diphosphate + H2O (R01072, EC 2.4.2.14). Catalysed by amidophosphoribosyltransferase: A1s21155_06375.
  (S)-1-Pyrroline-5-carboxylate <=> L-Glutamate. (S)-1-Pyrroline-5-carboxylate + NAD+ + 2 H2O <=> L-Glutamate + NADH + H+ (R00707, EC 1.2.1.88). Catalysed by RHH-type transcriptional regulator, proline utilization regulon repressor / proline dehydrogenase / delta 1-pyrroline-5-carboxylate dehydrogenase: A1s21155_06695.
  (S)-1-Pyrroline-5-carboxylate <=> L-Glutamate. (S)-1-Pyrroline-5-carboxylate + NADP+ + 2 H2O <=> L-Glutamate + NADPH + H+ (R00708, EC 1.2.1.88). Catalysed by RHH-type transcriptional regulator, proline utilization regulon repressor / proline dehydrogenase / delta 1-pyrroline-5-carboxylate dehydrogenase: A1s21155_06695.
  Pyruvate => L-Alanine. L-Alanine + NAD+ + H2O <=> Pyruvate + Ammonia + NADH + H+ (R00396, EC 1.4.1.1). Catalysed by alanine dehydrogenase: A1s21155_01935.
  L-Aspartate <=> Oxaloacetate. L-Aspartate + 2-Oxoglutarate <=> Oxaloacetate + L-Glutamate (R00355, EC 2.6.1.1). Catalysed by aspartate aminotransferase: A1s21155_05770.
  L-Aspartate => Oxaloacetate. L-Aspartate + H2O + Oxygen <=> Oxaloacetate + Ammonia + Hydrogen peroxide (R00357, EC 1.4.3.16). Catalysed by L-aspartate oxidase: A1s21155_06160.
  L-Aspartate => N6-(1,2-Dicarboxyethyl)-AMP. GTP + IMP + L-Aspartate <=> GDP + Orthophosphate + N6-(1,2-Dicarboxyethyl)-AMP (R01135, EC 6.3.4.4). Catalysed by adenylosuccinate synthase: A1s21155_06415.
  N6-(1,2-Dicarboxyethyl)-AMP => Fumarate. N6-(1,2-Dicarboxyethyl)-AMP <=> Fumarate + AMP (R01083, EC 4.3.2.2). Catalysed by adenylosuccinate lyase: A1s21155_06405.
  L-Aspartate => N-Carbamoyl-L-aspartate. Carbamoyl phosphate + L-Aspartate <=> Orthophosphate + N-Carbamoyl-L-aspartate (R01397, EC 2.1.3.2). Catalysed by aspartate carbamoyltransferase catalytic subunit: A1s21155_03585.
  L-Aspartate => N-(L-Arginino)succinate. ATP + L-Citrulline + L-Aspartate <=> AMP + Diphosphate + N-(L-Arginino)succinate (R01954, EC 6.3.4.5). Catalysed by argininosuccinate synthase: A1s21155_04920.
  N-(L-Arginino)succinate => Fumarate. N-(L-Arginino)succinate <=> Fumarate + L-Arginine (R01086, EC 4.3.2.1). Catalysed by argininosuccinate lyase: A1s21155_03215.
